MapMan bin: Protein homeostasis > ubiquitin-proteasome system > 26S proteasome > 20S core particle > beta-type components > component beta type-4
Species: Lonicera japonica
Database: MapMan bin assignment (PLAZA 5.0)
Identifier: 19.2.5.1.2.4
Parent bin: Protein homeostasis > ubiquitin-proteasome system > 26S proteasome > 20S core particle > beta-type components

Genes assigned to this bin (1):
- Lj3A732G69
